LOC_Os04g32790 targets (part 1 of 11)
Oryza sativa Japonica Group, PlantRegMap

Genes with the motif in their promoter (17545):
60SP0, BIP1, CCZ1, CFL1, ChrSy.fgenesh.gene.13, ChrSy.fgenesh.gene.24, ChrSy.fgenesh.gene.26, ChrSy.fgenesh.gene.27, ChrSy.fgenesh.gene.28, ChrSy.fgenesh.gene.30, ChrSy.fgenesh.gene.33, ChrSy.fgenesh.gene.37, ChrSy.fgenesh.gene.38, ChrSy.fgenesh.gene.46, ChrSy.fgenesh.gene.47, ChrSy.fgenesh.gene.49, ChrSy.fgenesh.gene.50, ChrSy.fgenesh.gene.51, ChrSy.fgenesh.gene.55, ChrSy.fgenesh.gene.6, ChrSy.fgenesh.gene.63, ChrSy.fgenesh.gene.65, ChrSy.fgenesh.gene.66, ChrSy.fgenesh.gene.67, ChrSy.fgenesh.gene.69,
ChrSy.fgenesh.gene.70, ChrSy.fgenesh.gene.71, ChrSy.fgenesh.gene.74, ChrSy.fgenesh.gene.80, ChrSy.fgenesh.gene.86, ChrSy.fgenesh.gene.89, ChrUn.fgenesh.gene.13, ChrUn.fgenesh.gene.17, ChrUn.fgenesh.gene.19, ChrUn.fgenesh.gene.38, ChrUn.fgenesh.gene.39, ChrUn.fgenesh.gene.45, ChrUn.fgenesh.gene.52, ChrUn.fgenesh.gene.53, ChrUn.fgenesh.gene.54, ChrUn.fgenesh.gene.61, ChrUn.fgenesh.gene.63, ChrUn.fgenesh.gene.65, ChrUn.fgenesh.gene.66, ChrUn.fgenesh.gene.68, ChrUn.fgenesh.gene.69, ChrUn.fgenesh.gene.71, ChrUn.fgenesh.gene.73, ChrUn.fgenesh.gene.74, ChrUn.fgenesh.gene.78,
ChrUn.fgenesh.gene.79, ChrUn.fgenesh.gene.80, ChrUn.fgenesh.gene.81, ChrUn.fgenesh.gene.82, ChrUn.fgenesh.gene.83, ChrUn.fgenesh.gene.85, ChrUn.fgenesh.gene.86, ChrUn.fgenesh.gene.87, ChrUn.fgenesh.gene.88, ChrUn.fgenesh.gene.96, CRO1, CSB, CWZF7, DCD1, FBA1, FEN1A, GA20OX3, GATA15, IRX14, KIN14I, KIN7J, LOC_Os01g01019, LOC_Os01g01060, LOC_Os01g01110, LOC_Os01g01115,
LOC_Os01g01130, LOC_Os01g01170, LOC_Os01g01230, LOC_Os01g01250, LOC_Os01g01302, LOC_Os01g01369, LOC_Os01g01380, LOC_Os01g01410, LOC_Os01g01420, LOC_Os01g01440, LOC_Os01g01500, LOC_Os01g01510, LOC_Os01g01540, LOC_Os01g01570, LOC_Os01g01580, LOC_Os01g01590, LOC_Os01g01620, LOC_Os01g01670, LOC_Os01g01730, LOC_Os01g01760, LOC_Os01g01830, LOC_Os01g01860, LOC_Os01g01910, LOC_Os01g01930, LOC_Os01g01960,
LOC_Os01g02100, LOC_Os01g02139, LOC_Os01g02200, LOC_Os01g02320, LOC_Os01g02334, LOC_Os01g02470, LOC_Os01g02480, LOC_Os01g02510, LOC_Os01g02580, LOC_Os01g02720, LOC_Os01g02860, LOC_Os01g02880, LOC_Os01g02970, LOC_Os01g02980, LOC_Os01g02990, LOC_Os01g03020, LOC_Os01g03030, LOC_Os01g03070, LOC_Os01g03110, LOC_Os01g03160, LOC_Os01g03210, LOC_Os01g03220, LOC_Os01g03380, LOC_Os01g03410, LOC_Os01g03429,
LOC_Os01g03464, LOC_Os01g03500, LOC_Os01g03600, LOC_Os01g03630, LOC_Os01g03650, LOC_Os01g03660, LOC_Os01g03730, LOC_Os01g03770, LOC_Os01g03790, LOC_Os01g03820, LOC_Os01g03860, LOC_Os01g03900, LOC_Os01g03960, LOC_Os01g03970, LOC_Os01g03980, LOC_Os01g03989, LOC_Os01g04110, LOC_Os01g04130, LOC_Os01g04180, LOC_Os01g04230, LOC_Os01g04250, LOC_Os01g04320, LOC_Os01g04580, LOC_Os01g04600, LOC_Os01g04630,
LOC_Os01g04680, LOC_Os01g04699, LOC_Os01g04730, LOC_Os01g04780, LOC_Os01g04790, LOC_Os01g04860, LOC_Os01g04900, LOC_Os01g04910, LOC_Os01g05000, LOC_Os01g05010, LOC_Os01g05050, LOC_Os01g05060, LOC_Os01g05090, LOC_Os01g05120, LOC_Os01g05140, LOC_Os01g05160, LOC_Os01g05200, LOC_Os01g05220, LOC_Os01g05250, LOC_Os01g05280, LOC_Os01g05289, LOC_Os01g05340, LOC_Os01g05350, LOC_Os01g05370, LOC_Os01g05390,
LOC_Os01g05410, LOC_Os01g05440, LOC_Os01g05450, LOC_Os01g05460, LOC_Os01g05470, LOC_Os01g05500, LOC_Os01g05510, LOC_Os01g05530, LOC_Os01g05540, LOC_Os01g05550, LOC_Os01g05560, LOC_Os01g05570, LOC_Os01g05580, LOC_Os01g05670, LOC_Os01g05680, LOC_Os01g05770, LOC_Os01g05820, LOC_Os01g05850, LOC_Os01g05860, LOC_Os01g05870, LOC_Os01g05980, LOC_Os01g06000, LOC_Os01g06040, LOC_Os01g06080, LOC_Os01g06090,
LOC_Os01g06140, LOC_Os01g06150, LOC_Os01g06240, LOC_Os01g06250, LOC_Os01g06290, LOC_Os01g06330, LOC_Os01g06340, LOC_Os01g06350, LOC_Os01g06360, LOC_Os01g06370, LOC_Os01g06380, LOC_Os01g06390, LOC_Os01g06400, LOC_Os01g06410, LOC_Os01g06420, LOC_Os01g06430, LOC_Os01g06440, LOC_Os01g06454, LOC_Os01g06460, LOC_Os01g06510, LOC_Os01g06540, LOC_Os01g06550, LOC_Os01g06570, LOC_Os01g06600, LOC_Os01g06610,
LOC_Os01g06650, LOC_Os01g06690, LOC_Os01g06710, LOC_Os01g06750, LOC_Os01g06760, LOC_Os01g06810, LOC_Os01g06910, LOC_Os01g06970, LOC_Os01g07050, LOC_Os01g07060, LOC_Os01g07070, LOC_Os01g07080, LOC_Os01g07090, LOC_Os01g07100, LOC_Os01g07110, LOC_Os01g07120, LOC_Os01g07140, LOC_Os01g07160, LOC_Os01g07170, LOC_Os01g07190, LOC_Os01g07260, LOC_Os01g07270, LOC_Os01g07320, LOC_Os01g07330, LOC_Os01g07340,
LOC_Os01g07350, LOC_Os01g07364, LOC_Os01g07382, LOC_Os01g07430, LOC_Os01g07490, LOC_Os01g07500, LOC_Os01g07590, LOC_Os01g07600, LOC_Os01g07610, LOC_Os01g07640, LOC_Os01g07660, LOC_Os01g07680, LOC_Os01g07870, LOC_Os01g07880, LOC_Os01g07900, LOC_Os01g07910, LOC_Os01g07930, LOC_Os01g08000, LOC_Os01g08010, LOC_Os01g08020, LOC_Os01g08050, LOC_Os01g08100, LOC_Os01g08110, LOC_Os01g08150, LOC_Os01g08160,
LOC_Os01g08180, LOC_Os01g08200, LOC_Os01g08240, LOC_Os01g08280, LOC_Os01g08310, LOC_Os01g08320, LOC_Os01g08330, LOC_Os01g08360, LOC_Os01g08440, LOC_Os01g08464, LOC_Os01g08510, LOC_Os01g08550, LOC_Os01g08560, LOC_Os01g08570, LOC_Os01g08580, LOC_Os01g08590, LOC_Os01g08600, LOC_Os01g08610, LOC_Os01g08630, LOC_Os01g08640, LOC_Os01g08670, LOC_Os01g08680, LOC_Os01g08690, LOC_Os01g08700, LOC_Os01g08760,
LOC_Os01g08770, LOC_Os01g08790, LOC_Os01g08820, LOC_Os01g08830, LOC_Os01g08850, LOC_Os01g08880, LOC_Os01g08890, LOC_Os01g08940, LOC_Os01g08960, LOC_Os01g08970, LOC_Os01g08990, LOC_Os01g09020, LOC_Os01g09060, LOC_Os01g09110, LOC_Os01g09130, LOC_Os01g09140, LOC_Os01g09212, LOC_Os01g09220, LOC_Os01g09230, LOC_Os01g09246, LOC_Os01g09252, LOC_Os01g09260, LOC_Os01g09270, LOC_Os01g09280, LOC_Os01g09290,
LOC_Os01g09310, LOC_Os01g09340, LOC_Os01g09350, LOC_Os01g09400, LOC_Os01g09440, LOC_Os01g09460, LOC_Os01g09500, LOC_Os01g09510, LOC_Os01g09560, LOC_Os01g09650, LOC_Os01g09660, LOC_Os01g09665, LOC_Os01g09680, LOC_Os01g09720, LOC_Os01g09750, LOC_Os01g09760, LOC_Os01g09770, LOC_Os01g09830, LOC_Os01g09870, LOC_Os01g09880, LOC_Os01g10000, LOC_Os01g10010, LOC_Os01g10040, LOC_Os01g10090, LOC_Os01g10100,
LOC_Os01g10150, LOC_Os01g10230, LOC_Os01g10240, LOC_Os01g10260, LOC_Os01g10270, LOC_Os01g10280, LOC_Os01g10290, LOC_Os01g10300, LOC_Os01g10310, LOC_Os01g10320, LOC_Os01g10340, LOC_Os01g10350, LOC_Os01g10420, LOC_Os01g10460, LOC_Os01g10470, LOC_Os01g10480, LOC_Os01g10520, LOC_Os01g10560, LOC_Os01g10580, LOC_Os01g10600, LOC_Os01g10610, LOC_Os01g10630, LOC_Os01g10650, LOC_Os01g10680, LOC_Os01g10740,
LOC_Os01g10750, LOC_Os01g10760, LOC_Os01g10780, LOC_Os01g10790, LOC_Os01g10820, LOC_Os01g10880, LOC_Os01g10900, LOC_Os01g10930, LOC_Os01g10940, LOC_Os01g10960, LOC_Os01g10980, LOC_Os01g11020, LOC_Os01g11070, LOC_Os01g11080, LOC_Os01g11170, LOC_Os01g11260, LOC_Os01g11340, LOC_Os01g11350, LOC_Os01g11470, LOC_Os01g11480, LOC_Os01g11500, LOC_Os01g11580, LOC_Os01g11600, LOC_Os01g11670, LOC_Os01g11740,
LOC_Os01g11770, LOC_Os01g11780, LOC_Os01g11830, LOC_Os01g11850, LOC_Os01g11880, LOC_Os01g11970, LOC_Os01g11980, LOC_Os01g12010, LOC_Os01g12020, LOC_Os01g12060, LOC_Os01g12090, LOC_Os01g12120, LOC_Os01g12140, LOC_Os01g12180, LOC_Os01g12220, LOC_Os01g12230, LOC_Os01g12270, LOC_Os01g12304, LOC_Os01g12330, LOC_Os01g12381, LOC_Os01g12390, LOC_Os01g12460, LOC_Os01g12464, LOC_Os01g12470, LOC_Os01g12480,
LOC_Os01g12500, LOC_Os01g12520, LOC_Os01g12530, LOC_Os01g12540, LOC_Os01g12550, LOC_Os01g12560, LOC_Os01g12610, LOC_Os01g12650, LOC_Os01g12670, LOC_Os01g12690, LOC_Os01g12700, LOC_Os01g12780, LOC_Os01g12800, LOC_Os01g12810, LOC_Os01g12860, LOC_Os01g12870, LOC_Os01g12880, LOC_Os01g12890, LOC_Os01g12910, LOC_Os01g12920, LOC_Os01g12940, LOC_Os01g12950, LOC_Os01g13010, LOC_Os01g13030, LOC_Os01g13040,
LOC_Os01g13050, LOC_Os01g13070, LOC_Os01g13080, LOC_Os01g13100, LOC_Os01g13150, LOC_Os01g13170, LOC_Os01g13200, LOC_Os01g13270, LOC_Os01g13280, LOC_Os01g13310, LOC_Os01g13320, LOC_Os01g13330, LOC_Os01g13340, LOC_Os01g13350, LOC_Os01g13420, LOC_Os01g13490, LOC_Os01g13500, LOC_Os01g13550, LOC_Os01g13590, LOC_Os01g13630, LOC_Os01g13640, LOC_Os01g13660, LOC_Os01g13670, LOC_Os01g13680, LOC_Os01g13710,
LOC_Os01g13720, LOC_Os01g13730, LOC_Os01g13760, LOC_Os01g13800, LOC_Os01g13810, LOC_Os01g13820, LOC_Os01g13830, LOC_Os01g13840, LOC_Os01g13850, LOC_Os01g13870, LOC_Os01g13890, LOC_Os01g13900, LOC_Os01g13930, LOC_Os01g13960, LOC_Os01g14070, LOC_Os01g14080, LOC_Os01g14110, LOC_Os01g14120, LOC_Os01g14130, LOC_Os01g14160, LOC_Os01g14170, LOC_Os01g14180, LOC_Os01g14190, LOC_Os01g14220, LOC_Os01g14270,
LOC_Os01g14280, LOC_Os01g14310, LOC_Os01g14320, LOC_Os01g14330, LOC_Os01g14340, LOC_Os01g14370, LOC_Os01g14390, LOC_Os01g14400, LOC_Os01g14410, LOC_Os01g14430, LOC_Os01g14440, LOC_Os01g14450, LOC_Os01g14514, LOC_Os01g14540, LOC_Os01g14730, LOC_Os01g14750, LOC_Os01g14760, LOC_Os01g14800, LOC_Os01g14820, LOC_Os01g14830, LOC_Os01g14880, LOC_Os01g14890, LOC_Os01g14900, LOC_Os01g14932, LOC_Os01g14940,
LOC_Os01g14960, LOC_Os01g14970, LOC_Os01g15060, LOC_Os01g15210, LOC_Os01g15250, LOC_Os01g15260, LOC_Os01g15270, LOC_Os01g15290, LOC_Os01g15320, LOC_Os01g15390, LOC_Os01g15410, LOC_Os01g15420, LOC_Os01g15448, LOC_Os01g15510, LOC_Os01g15520, LOC_Os01g15530, LOC_Os01g15550, LOC_Os01g15590, LOC_Os01g15660, LOC_Os01g15780, LOC_Os01g15790, LOC_Os01g15800, LOC_Os01g15840, LOC_Os01g15850, LOC_Os01g15860,
LOC_Os01g15920, LOC_Os01g15934, LOC_Os01g15950, LOC_Os01g16020, LOC_Os01g16070, LOC_Os01g16100, LOC_Os01g16146, LOC_Os01g16190, LOC_Os01g16200, LOC_Os01g16210, LOC_Os01g16230, LOC_Os01g16250, LOC_Os01g16280, LOC_Os01g16310, LOC_Os01g16330, LOC_Os01g16340, LOC_Os01g16354, LOC_Os01g16414, LOC_Os01g16440, LOC_Os01g16510, LOC_Os01g16530, LOC_Os01g16540, LOC_Os01g16550, LOC_Os01g16560, LOC_Os01g16590,
LOC_Os01g16600, LOC_Os01g16610, LOC_Os01g16620, LOC_Os01g16640, LOC_Os01g16650, LOC_Os01g16670, LOC_Os01g16714, LOC_Os01g16750, LOC_Os01g16770, LOC_Os01g16800, LOC_Os01g16850, LOC_Os01g16890, LOC_Os01g16900, LOC_Os01g16910, LOC_Os01g16920, LOC_Os01g16930, LOC_Os01g16990, LOC_Os01g17000, LOC_Os01g17010, LOC_Os01g17020, LOC_Os01g17040, LOC_Os01g17065, LOC_Os01g17080, LOC_Os01g17150, LOC_Os01g17160,
LOC_Os01g17180, LOC_Os01g17279, LOC_Os01g17300, LOC_Os01g17330, LOC_Os01g17410, LOC_Os01g17450, LOC_Os01g17980, LOC_Os01g17990, LOC_Os01g18000, LOC_Os01g18010, LOC_Os01g18030, LOC_Os01g18060, LOC_Os01g18070, LOC_Os01g18130, LOC_Os01g18140, LOC_Os01g18150, LOC_Os01g18160, LOC_Os01g18200, LOC_Os01g18230, LOC_Os01g18250, LOC_Os01g18310, LOC_Os01g18320, LOC_Os01g18340, LOC_Os01g18350, LOC_Os01g18390,
LOC_Os01g18400, LOC_Os01g18410, LOC_Os01g18470, LOC_Os01g18490, LOC_Os01g18500, LOC_Os01g18530, LOC_Os01g18560, LOC_Os01g18584, LOC_Os01g18650, LOC_Os01g18660, LOC_Os01g18670, LOC_Os01g18680, LOC_Os01g18720, LOC_Os01g18730, LOC_Os01g18744, LOC_Os01g18770, LOC_Os01g18790, LOC_Os01g18850, LOC_Os01g18860, LOC_Os01g18880, LOC_Os01g18950, LOC_Os01g18970, LOC_Os01g18980, LOC_Os01g19000, LOC_Os01g19010,
LOC_Os01g19050, LOC_Os01g19080, LOC_Os01g19150, LOC_Os01g19160, LOC_Os01g19170, LOC_Os01g19190, LOC_Os01g19200, LOC_Os01g19210, LOC_Os01g19230, LOC_Os01g19250, LOC_Os01g19260, LOC_Os01g19280, LOC_Os01g19300, LOC_Os01g19320, LOC_Os01g19340, LOC_Os01g19350, LOC_Os01g19420, LOC_Os01g19470, LOC_Os01g19529, LOC_Os01g19548, LOC_Os01g19570, LOC_Os01g19580, LOC_Os01g19610, LOC_Os01g19670, LOC_Os01g19780,
LOC_Os01g19840, LOC_Os01g19860, LOC_Os01g19894, LOC_Os01g19970, LOC_Os01g19990, LOC_Os01g20000, LOC_Os01g20010, LOC_Os01g20060, LOC_Os01g20120, LOC_Os01g20140, LOC_Os01g20190, LOC_Os01g20206, LOC_Os01g20710, LOC_Os01g20720, LOC_Os01g20770, LOC_Os01g20800, LOC_Os01g20850, LOC_Os01g20860, LOC_Os01g20890, LOC_Os01g20894, LOC_Os01g20920, LOC_Os01g20970, LOC_Os01g21110, LOC_Os01g21144, LOC_Os01g21180,
LOC_Os01g21260, LOC_Os01g21270, LOC_Os01g21290, LOC_Os01g21380, LOC_Os01g21400, LOC_Os01g21490, LOC_Os01g21510, LOC_Os01g21520, LOC_Os01g21550, LOC_Os01g21560, LOC_Os01g21585, LOC_Os01g21620, LOC_Os01g21660, LOC_Os01g21680, LOC_Os01g21700, LOC_Os01g21750, LOC_Os01g21780, LOC_Os01g21800, LOC_Os01g21810, LOC_Os01g21820, LOC_Os01g21860, LOC_Os01g21920, LOC_Os01g21940, LOC_Os01g21990, LOC_Os01g22000,
LOC_Os01g22050, LOC_Os01g22070, LOC_Os01g22080, LOC_Os01g22090, LOC_Os01g22100, LOC_Os01g22150, LOC_Os01g22190, LOC_Os01g22309, LOC_Os01g22390, LOC_Os01g22430, LOC_Os01g22440, LOC_Os01g22480, LOC_Os01g22490, LOC_Os01g22500, LOC_Os01g22560, LOC_Os01g22570, LOC_Os01g22600, LOC_Os01g22630, LOC_Os01g22640, LOC_Os01g22650, LOC_Os01g22720, LOC_Os01g22810, LOC_Os01g22850, LOC_Os01g22880, LOC_Os01g22990,
LOC_Os01g23010, LOC_Os01g23060, LOC_Os01g23090, LOC_Os01g23130, LOC_Os01g23144, LOC_Os01g23180, LOC_Os01g23239, LOC_Os01g23290, LOC_Os01g23330, LOC_Os01g23370, LOC_Os01g23380, LOC_Os01g23390, LOC_Os01g23440, LOC_Os01g23460, LOC_Os01g23480, LOC_Os01g23600, LOC_Os01g23610, LOC_Os01g23630, LOC_Os01g23640, LOC_Os01g23650, LOC_Os01g23660, LOC_Os01g23750, LOC_Os01g23770, LOC_Os01g23820, LOC_Os01g23850,
LOC_Os01g23900, LOC_Os01g23930, LOC_Os01g23940, LOC_Os01g23970, LOC_Os01g24070, LOC_Os01g24190, LOC_Os01g24210, LOC_Os01g24240, LOC_Os01g24260, LOC_Os01g24280, LOC_Os01g24350, LOC_Os01g24420, LOC_Os01g24440, LOC_Os01g24510, LOC_Os01g24530, LOC_Os01g24590, LOC_Os01g24600, LOC_Os01g24620, LOC_Os01g24650, LOC_Os01g24690, LOC_Os01g24720, LOC_Os01g24750, LOC_Os01g24760, LOC_Os01g24770, LOC_Os01g24790,
LOC_Os01g24820, LOC_Os01g24870, LOC_Os01g24930, LOC_Os01g24950, LOC_Os01g25040, LOC_Os01g25080, LOC_Os01g25110, LOC_Os01g25130, LOC_Os01g25189, LOC_Os01g25210, LOC_Os01g25230, LOC_Os01g25240, LOC_Os01g25250, LOC_Os01g25260, LOC_Os01g25270, LOC_Os01g25360, LOC_Os01g25520, LOC_Os01g25530, LOC_Os01g25600, LOC_Os01g25610, LOC_Os01g25650, LOC_Os01g25660, LOC_Os01g25700, LOC_Os01g25880, LOC_Os01g25890,
LOC_Os01g25920, LOC_Os01g25940, LOC_Os01g26039, LOC_Os01g26060, LOC_Os01g26090, LOC_Os01g26100, LOC_Os01g26110, LOC_Os01g26130, LOC_Os01g26280, LOC_Os01g26400, LOC_Os01g26930, LOC_Os01g26950, LOC_Os01g26980, LOC_Os01g26990, LOC_Os01g27000, LOC_Os01g27010, LOC_Os01g27020, LOC_Os01g27040, LOC_Os01g27050, LOC_Os01g27060, LOC_Os01g27080, LOC_Os01g27160, LOC_Os01g27280, LOC_Os01g27320, LOC_Os01g27510,
LOC_Os01g27520, LOC_Os01g27530, LOC_Os01g27650, LOC_Os01g27710, LOC_Os01g27740, LOC_Os01g27800, LOC_Os01g27820, LOC_Os01g27850, LOC_Os01g27880, LOC_Os01g27890, LOC_Os01g27910, LOC_Os01g27960, LOC_Os01g27990, LOC_Os01g28000, LOC_Os01g28040, LOC_Os01g28050, LOC_Os01g28150, LOC_Os01g28160, LOC_Os01g28184, LOC_Os01g28200, LOC_Os01g28220, LOC_Os01g28290, LOC_Os01g28350, LOC_Os01g28370, LOC_Os01g28400,
LOC_Os01g28410, LOC_Os01g28520, LOC_Os01g28580, LOC_Os01g28590, LOC_Os01g28650, LOC_Os01g28710, LOC_Os01g28720, LOC_Os01g28730, LOC_Os01g28760, LOC_Os01g28894, LOC_Os01g28950, LOC_Os01g28970, LOC_Os01g28980, LOC_Os01g29030, LOC_Os01g29150, LOC_Os01g29210, LOC_Os01g29390, LOC_Os01g29550, LOC_Os01g29580, LOC_Os01g29590, LOC_Os01g29600, LOC_Os01g29710, LOC_Os01g29740, LOC_Os01g29760, LOC_Os01g29790,
LOC_Os01g29820, LOC_Os01g29830, LOC_Os01g29870, LOC_Os01g31170, LOC_Os01g31310, LOC_Os01g31450, LOC_Os01g31480, LOC_Os01g31560, LOC_Os01g31570, LOC_Os01g31590, LOC_Os01g31629, LOC_Os01g31650, LOC_Os01g31700, LOC_Os01g31760, LOC_Os01g31780, LOC_Os01g31810, LOC_Os01g31820, LOC_Os01g31870, LOC_Os01g31890, LOC_Os01g31920, LOC_Os01g32000, LOC_Os01g32080, LOC_Os01g32130, LOC_Os01g32140, LOC_Os01g32410,
LOC_Os01g32460, LOC_Os01g32510, LOC_Os01g32550, LOC_Os01g32560, LOC_Os01g32710, LOC_Os01g32760, LOC_Os01g32810, LOC_Os01g32849, LOC_Os01g32890, LOC_Os01g32910, LOC_Os01g32920, LOC_Os01g32940, LOC_Os01g32950, LOC_Os01g32964, LOC_Os01g32980, LOC_Os01g32990, LOC_Os01g33020, LOC_Os01g33050, LOC_Os01g33070, LOC_Os01g33142, LOC_Os01g33150, LOC_Os01g33360, LOC_Os01g33400, LOC_Os01g33410, LOC_Os01g33450,
LOC_Os01g33480, LOC_Os01g33630, LOC_Os01g33784, LOC_Os01g33820, LOC_Os01g33830, LOC_Os01g33869, LOC_Os01g33900, LOC_Os01g33940, LOC_Os01g33980, LOC_Os01g34010, LOC_Os01g34030, LOC_Os01g34040, LOC_Os01g34060, LOC_Os01g34090, LOC_Os01g34110, LOC_Os01g34130, LOC_Os01g34180, LOC_Os01g34190, LOC_Os01g34200, LOC_Os01g34230, LOC_Os01g34330, LOC_Os01g34390, LOC_Os01g34410, LOC_Os01g34420, LOC_Os01g34440,
LOC_Os01g34460, LOC_Os01g34470, LOC_Os01g34480, LOC_Os01g34490, LOC_Os01g34520, LOC_Os01g34530, LOC_Os01g34600, LOC_Os01g34610, LOC_Os01g34614, LOC_Os01g34620, LOC_Os01g34670, LOC_Os01g34690, LOC_Os01g34710, LOC_Os01g34810, LOC_Os01g34900, LOC_Os01g34940, LOC_Os01g34970, LOC_Os01g35050, LOC_Os01g35110, LOC_Os01g35149, LOC_Os01g35170, LOC_Os01g35184, LOC_Os01g35270, LOC_Os01g35310, LOC_Os01g35370,
LOC_Os01g35430, LOC_Os01g35530, LOC_Os01g35560, LOC_Os01g35580, LOC_Os01g35590, LOC_Os01g35610, LOC_Os01g35760, LOC_Os01g35789, LOC_Os01g35810, LOC_Os01g35830, LOC_Os01g35840, LOC_Os01g35860, LOC_Os01g35880, LOC_Os01g35910, LOC_Os01g35950, LOC_Os01g35960, LOC_Os01g35990, LOC_Os01g36030, LOC_Os01g36060, LOC_Os01g36064, LOC_Os01g36090, LOC_Os01g36100, LOC_Os01g36110, LOC_Os01g36120, LOC_Os01g36130,
LOC_Os01g36200, LOC_Os01g36220, LOC_Os01g36229, LOC_Os01g36250, LOC_Os01g36260, LOC_Os01g36270, LOC_Os01g36340, LOC_Os01g36380, LOC_Os01g36390, LOC_Os01g36410, LOC_Os01g36460, LOC_Os01g36530, LOC_Os01g36540, LOC_Os01g36600, LOC_Os01g36610, LOC_Os01g36630, LOC_Os01g36690, LOC_Os01g36720, LOC_Os01g36760, LOC_Os01g36772, LOC_Os01g36790, LOC_Os01g36810, LOC_Os01g36830, LOC_Os01g36840, LOC_Os01g36860,
LOC_Os01g36870, LOC_Os01g36970, LOC_Os01g37090, LOC_Os01g37100, LOC_Os01g37180, LOC_Os01g37200, LOC_Os01g37220, LOC_Os01g37260, LOC_Os01g37310, LOC_Os01g37370, LOC_Os01g37380, LOC_Os01g37390, LOC_Os01g37400, LOC_Os01g37410, LOC_Os01g37480, LOC_Os01g37510, LOC_Os01g37600, LOC_Os01g37610, LOC_Os01g37740, LOC_Os01g37800, LOC_Os01g37810, LOC_Os01g37842, LOC_Os01g37850, LOC_Os01g37900, LOC_Os01g37920,
LOC_Os01g37950, LOC_Os01g37970, LOC_Os01g38000, LOC_Os01g38030, LOC_Os01g38040, LOC_Os01g38090, LOC_Os01g38100, LOC_Os01g38180, LOC_Os01g38280, LOC_Os01g38290, LOC_Os01g38310, LOC_Os01g38440, LOC_Os01g38450, LOC_Os01g38530, LOC_Os01g38580, LOC_Os01g38590, LOC_Os01g38620, LOC_Os01g38660, LOC_Os01g38680, LOC_Os01g38700, LOC_Os01g38710, LOC_Os01g38740, LOC_Os01g38860, LOC_Os01g38890, LOC_Os01g38960,
LOC_Os01g38970, LOC_Os01g39040, LOC_Os01g39070, LOC_Os01g39080, LOC_Os01g39100, LOC_Os01g39120, LOC_Os01g39134, LOC_Os01g39136, LOC_Os01g39150, LOC_Os01g39220, LOC_Os01g39250, LOC_Os01g39270, LOC_Os01g39280, LOC_Os01g39320, LOC_Os01g39350, LOC_Os01g39360, LOC_Os01g39464, LOC_Os01g39540, LOC_Os01g39590, LOC_Os01g39660, LOC_Os01g39670, LOC_Os01g39700, LOC_Os01g39760, LOC_Os01g39780, LOC_Os01g39800,
LOC_Os01g39870, LOC_Os01g39950, LOC_Os01g39960, LOC_Os01g40000, LOC_Os01g40030, LOC_Os01g40050, LOC_Os01g40070, LOC_Os01g40080, LOC_Os01g40094, LOC_Os01g40120, LOC_Os01g40240, LOC_Os01g40250, LOC_Os01g40320, LOC_Os01g40390, LOC_Os01g40400, LOC_Os01g40410, LOC_Os01g40470, LOC_Os01g40499, LOC_Os01g40520, LOC_Os01g40540, LOC_Os01g40560, LOC_Os01g40570, LOC_Os01g40600, LOC_Os01g40610, LOC_Os01g40620,
LOC_Os01g40640, LOC_Os01g40650, LOC_Os01g40680, LOC_Os01g40720, LOC_Os01g40820, LOC_Os01g40830, LOC_Os01g40910, LOC_Os01g40940, LOC_Os01g40950, LOC_Os01g40980, LOC_Os01g40990, LOC_Os01g41020, LOC_Os01g41040, LOC_Os01g41060, LOC_Os01g41170, LOC_Os01g41210, LOC_Os01g41230, LOC_Os01g41250, LOC_Os01g41260, LOC_Os01g41270, LOC_Os01g41280, LOC_Os01g41290, LOC_Os01g41300, LOC_Os01g41340, LOC_Os01g41390,
LOC_Os01g41400, LOC_Os01g41410, LOC_Os01g41480, LOC_Os01g41510, LOC_Os01g41550, LOC_Os01g41600, LOC_Os01g41620, LOC_Os01g41720, LOC_Os01g41740, LOC_Os01g41760, LOC_Os01g41790, LOC_Os01g41850, LOC_Os01g41890, LOC_Os01g41900, LOC_Os01g41920, LOC_Os01g41960, LOC_Os01g41970, LOC_Os01g42020, LOC_Os01g42040, LOC_Os01g42080, LOC_Os01g42110, LOC_Os01g42120, LOC_Os01g42130, LOC_Os01g42140, LOC_Os01g42210,
LOC_Os01g42220, LOC_Os01g42280, LOC_Os01g42320, LOC_Os01g42370, LOC_Os01g42400, LOC_Os01g42420, LOC_Os01g42470, LOC_Os01g42480, LOC_Os01g42490, LOC_Os01g42500, LOC_Os01g42510, LOC_Os01g42540, LOC_Os01g42550, LOC_Os01g42600, LOC_Os01g42630, LOC_Os01g42640, LOC_Os01g42660, LOC_Os01g42710, LOC_Os01g42740, LOC_Os01g42810, LOC_Os01g42850, LOC_Os01g42870, LOC_Os01g42880, LOC_Os01g42909, LOC_Os01g42950,
LOC_Os01g42960, LOC_Os01g42980, LOC_Os01g42990, LOC_Os01g43020, LOC_Os01g43050, LOC_Os01g43060, LOC_Os01g43100, LOC_Os01g43130, LOC_Os01g43140, LOC_Os01g43170, LOC_Os01g43200, LOC_Os01g43210, LOC_Os01g43250, LOC_Os01g43260, LOC_Os01g43290, LOC_Os01g43310, LOC_Os01g43360, LOC_Os01g43390, LOC_Os01g43400, LOC_Os01g43410, LOC_Os01g43440, LOC_Os01g43450, LOC_Os01g43470, LOC_Os01g43500, LOC_Os01g43510,
LOC_Os01g43520, LOC_Os01g43530, LOC_Os01g43560, LOC_Os01g43570, LOC_Os01g43630, LOC_Os01g43670, LOC_Os01g43790, LOC_Os01g43820, LOC_Os01g43851, LOC_Os01g43860, LOC_Os01g43880, LOC_Os01g43890, LOC_Os01g44000, LOC_Os01g44100, LOC_Os01g44110, LOC_Os01g44180, LOC_Os01g44190, LOC_Os01g44240, LOC_Os01g44250, LOC_Os01g44270, LOC_Os01g44310, LOC_Os01g44320, LOC_Os01g44370, LOC_Os01g44380, LOC_Os01g44394,
LOC_Os01g45000, LOC_Os01g45020, LOC_Os01g45040, LOC_Os01g45050, LOC_Os01g45060, LOC_Os01g45070, LOC_Os01g45120, LOC_Os01g45130, LOC_Os01g45150, LOC_Os01g45260, LOC_Os01g45290, LOC_Os01g45310, LOC_Os01g45350, LOC_Os01g45380, LOC_Os01g45390, LOC_Os01g45410, LOC_Os01g45460, LOC_Os01g45510, LOC_Os01g45580, LOC_Os01g45620, LOC_Os01g45624, LOC_Os01g45630, LOC_Os01g45640, LOC_Os01g45659, LOC_Os01g45730,
LOC_Os01g45770, LOC_Os01g45780, LOC_Os01g45800, LOC_Os01g45850, LOC_Os01g45940, LOC_Os01g45970, LOC_Os01g45990, LOC_Os01g46040, LOC_Os01g46050, LOC_Os01g46090, LOC_Os01g46110, LOC_Os01g46200, LOC_Os01g46210, LOC_Os01g46230, LOC_Os01g46250, LOC_Os01g46300, LOC_Os01g46440, LOC_Os01g46554, LOC_Os01g46580, LOC_Os01g46590, LOC_Os01g46650, LOC_Os01g46670, LOC_Os01g46680, LOC_Os01g46690, LOC_Os01g46700,
LOC_Os01g46710, LOC_Os01g46720, LOC_Os01g46800, LOC_Os01g46830, LOC_Os01g46870, LOC_Os01g46890, LOC_Os01g46900, LOC_Os01g46920, LOC_Os01g47050, LOC_Os01g47100, LOC_Os01g47190, LOC_Os01g47210, LOC_Os01g47230, LOC_Os01g47256, LOC_Os01g47270, LOC_Os01g47300, LOC_Os01g47310, LOC_Os01g47360, LOC_Os01g47440, LOC_Os01g47450, LOC_Os01g47480, LOC_Os01g47500, LOC_Os01g47570, LOC_Os01g47610, LOC_Os01g47620,
LOC_Os01g47630, LOC_Os01g47650, LOC_Os01g47660, LOC_Os01g47670, LOC_Os01g47690, LOC_Os01g47780, LOC_Os01g47810, LOC_Os01g47850, LOC_Os01g47880, LOC_Os01g47910, LOC_Os01g47950, LOC_Os01g47970, LOC_Os01g48070, LOC_Os01g48140, LOC_Os01g48150, LOC_Os01g48170, LOC_Os01g48190, LOC_Os01g48210, LOC_Os01g48220, LOC_Os01g48230, LOC_Os01g48260, LOC_Os01g48290, LOC_Os01g48470, LOC_Os01g48540, LOC_Os01g48590,
LOC_Os01g48650, LOC_Os01g48760, LOC_Os01g48770, LOC_Os01g48780, LOC_Os01g48810, LOC_Os01g48920, LOC_Os01g49010, LOC_Os01g49070, LOC_Os01g49080, LOC_Os01g49110, LOC_Os01g49154, LOC_Os01g49180, LOC_Os01g49190, LOC_Os01g49270, LOC_Os01g49290, LOC_Os01g49310, LOC_Os01g49330, LOC_Os01g49340, LOC_Os01g49350, LOC_Os01g49420, LOC_Os01g49460, LOC_Os01g49480, LOC_Os01g49670, LOC_Os01g49680, LOC_Os01g49770,
LOC_Os01g49780, LOC_Os01g49790, LOC_Os01g49810, LOC_Os01g49870, LOC_Os01g49890, LOC_Os01g49900, LOC_Os01g49940, LOC_Os01g49960, LOC_Os01g49970, LOC_Os01g50040, LOC_Os01g50070, LOC_Os01g50100, LOC_Os01g50120, LOC_Os01g50140, LOC_Os01g50160, LOC_Os01g50230, LOC_Os01g50510, LOC_Os01g50560, LOC_Os01g50650, LOC_Os01g50730, LOC_Os01g50740, LOC_Os01g50820, LOC_Os01g50849, LOC_Os01g50880, LOC_Os01g50930,
LOC_Os01g50934, LOC_Os01g50970, LOC_Os01g51060, LOC_Os01g51170, LOC_Os01g51230, LOC_Os01g51240, LOC_Os01g51250, LOC_Os01g51270, LOC_Os01g51390, LOC_Os01g51530, LOC_Os01g51560, LOC_Os01g51590, LOC_Os01g51620, LOC_Os01g51634, LOC_Os01g51650, LOC_Os01g51660, LOC_Os01g51690, LOC_Os01g51720, LOC_Os01g51730, LOC_Os01g51770, LOC_Os01g51810, LOC_Os01g51860, LOC_Os01g51890, LOC_Os01g51904, LOC_Os01g52020,
LOC_Os01g52060, LOC_Os01g52080, LOC_Os01g52090, LOC_Os01g52110, LOC_Os01g52200, LOC_Os01g52250, LOC_Os01g52260, LOC_Os01g52390, LOC_Os01g52420, LOC_Os01g52430, LOC_Os01g52440, LOC_Os01g52590, LOC_Os01g52630, LOC_Os01g52670, LOC_Os01g52700, LOC_Os01g52780, LOC_Os01g52810, LOC_Os01g52851, LOC_Os01g52864, LOC_Os01g52880, LOC_Os01g52910, LOC_Os01g52960, LOC_Os01g52970, LOC_Os01g53060, LOC_Os01g53070,
LOC_Os01g53079, LOC_Os01g53100, LOC_Os01g53140, LOC_Os01g53150, LOC_Os01g53190, LOC_Os01g53230, LOC_Os01g53240, LOC_Os01g53250, LOC_Os01g53280, LOC_Os01g53294, LOC_Os01g53340, LOC_Os01g53360, LOC_Os01g53370, LOC_Os01g53440, LOC_Os01g53450, LOC_Os01g53500, LOC_Os01g53610, LOC_Os01g53630, LOC_Os01g53720, LOC_Os01g53750, LOC_Os01g53760, LOC_Os01g53800, LOC_Os01g53810, LOC_Os01g53820, LOC_Os01g53830,
LOC_Os01g53840, LOC_Os01g53850, LOC_Os01g53860, LOC_Os01g53940, LOC_Os01g53980, LOC_Os01g54000, LOC_Os01g54020, LOC_Os01g54030, LOC_Os01g54190, LOC_Os01g54230, LOC_Os01g54240, LOC_Os01g54250, LOC_Os01g54260, LOC_Os01g54310, LOC_Os01g54320, LOC_Os01g54340, LOC_Os01g54360, LOC_Os01g54370, LOC_Os01g54380, LOC_Os01g54390, LOC_Os01g54460, LOC_Os01g54540, LOC_Os01g54620, LOC_Os01g54630, LOC_Os01g54640,
LOC_Os01g54670, LOC_Os01g54680, LOC_Os01g54714, LOC_Os01g54750, LOC_Os01g54770, LOC_Os01g54784, LOC_Os01g54800, LOC_Os01g54860, LOC_Os01g54870, LOC_Os01g54890, LOC_Os01g54900, LOC_Os01g54910, LOC_Os01g54940, LOC_Os01g54960, LOC_Os01g55010, LOC_Os01g55020, LOC_Os01g55090, LOC_Os01g55094, LOC_Os01g55120, LOC_Os01g55180, LOC_Os01g55220, LOC_Os01g55250, LOC_Os01g55260, LOC_Os01g55280, LOC_Os01g55290,
LOC_Os01g55300, LOC_Os01g55400, LOC_Os01g55450, LOC_Os01g55620, LOC_Os01g55640, LOC_Os01g55660, LOC_Os01g55700, LOC_Os01g55720, LOC_Os01g55730, LOC_Os01g55740, LOC_Os01g55780, LOC_Os01g55790, LOC_Os01g55799, LOC_Os01g55850, LOC_Os01g55870, LOC_Os01g55880, LOC_Os01g55890, LOC_Os01g55900, LOC_Os01g55920, LOC_Os01g55960, LOC_Os01g55974, LOC_Os01g55990, LOC_Os01g56090, LOC_Os01g56100, LOC_Os01g56110,
LOC_Os01g56130, LOC_Os01g56140, LOC_Os01g56150, LOC_Os01g56160, LOC_Os01g56170, LOC_Os01g56190, LOC_Os01g56210, LOC_Os01g56235, LOC_Os01g56240, LOC_Os01g56310, LOC_Os01g56400, LOC_Os01g56420, LOC_Os01g56430, LOC_Os01g56460, LOC_Os01g56480, LOC_Os01g56550, LOC_Os01g56590, LOC_Os01g56640, LOC_Os01g56670, LOC_Os01g56720, LOC_Os01g56730, LOC_Os01g56750, LOC_Os01g56780, LOC_Os01g56810, LOC_Os01g56850
